MapMan bin: Photosynthesis > calvin cycle > ribulose-1,5-bisphosphat carboxylase/oxygenase (RuBisCo) activity
Species: Asparagus officinalis
Database: MapMan bin assignment (PLAZA 5.0)
Identifier: 1.2.1
Parent bin: Photosynthesis > calvin cycle
Child terms with annotated genes: Photosynthesis > calvin cycle > ribulose-1,5-bisphosphat carboxylase/oxygenase (RuBisCo) activity > RuBisCo heterodimer (3); Photosynthesis > calvin cycle > ribulose-1,5-bisphosphat carboxylase/oxygenase (RuBisCo) activity > RuBisCo assembly (12); Photosynthesis > calvin cycle > ribulose-1,5-bisphosphat carboxylase/oxygenase (RuBisCo) activity > RuBisCo regulation (4)

Photosynthesis > calvin cycle > ribulose-1,5-bisphosphat carboxylase/oxygenase (RuBisCo) activity > RuBisCo heterodimer (3):
evm.TU.AsparagusV1_01.2996.V1.1 evm.TU.AsparagusV1_01.2995.V1.1 evm.TU.AsparagusV1_05.2462.V1.1

Photosynthesis > calvin cycle > ribulose-1,5-bisphosphat carboxylase/oxygenase (RuBisCo) activity > RuBisCo assembly (12):
evm.TU.AsparagusV1_01.581.V1.1, evm.TU.AsparagusV1_01.696.V1.1, evm.TU.AsparagusV1_03.1366.V1.1, evm.TU.AsparagusV1_03.1488.V1.1, evm.TU.AsparagusV1_03.3071.V1.1, evm.TU.AsparagusV1_07.1882.V1.1, evm.TU.AsparagusV1_07.2604.V1.1, evm.TU.AsparagusV1_07.3657.V1.1, evm.TU.AsparagusV1_08.2563.V1.1, evm.TU.AsparagusV1_08.3512.V1.1, evm.TU.AsparagusV1_10.308.V1.1, evm.TU.AsparagusV1_Unassigned.140.V1.1

Photosynthesis > calvin cycle > ribulose-1,5-bisphosphat carboxylase/oxygenase (RuBisCo) activity > RuBisCo regulation (4):
evm.TU.AsparagusV1_01.1984.V1.1, evm.TU.AsparagusV1_04.3120.V1.1, evm.TU.AsparagusV1_09.193.V1.1, evm.TU.AsparagusV1_09.2.V1.1
